Pathway: Inositol phosphate metabolism - Pseudomonas marincola
KEGG pathway pmao00562
Organism: Pseudomonas marincola (Prokaryotes > Bacteria > other Gammaproteobacteria > Pseudomonas)
Derived from the reference map by orthology, which does not show that the pathway is active here.
Only part of this genome's gene assignments is listed here.
Class: Metabolism > Carbohydrate metabolism

[Reactions]
* 1D-myo-Inositol 3-phosphate => myo-Inositol. 1D-myo-Inositol 3-phosphate + H2O <=> myo-Inositol + Orthophosphate (R01187, EC 3.1.3.25). Catalysed by myo-inositol-1(or 4)-monophosphatase: suhB (PMYSY11_1001).
* Inositol 1-phosphate => myo-Inositol. Inositol 1-phosphate + H2O <=> myo-Inositol + Orthophosphate (R01185, EC 3.1.3.25). Catalysed by myo-inositol-1(or 4)-monophosphatase: suhB.
* 3-Oxopropanoate => Acetyl-CoA. 3-Oxopropanoate + CoA + NAD+ <=> Acetyl-CoA + CO2 + NADH + H+ (R00705, EC 1.2.1.18, 1.2.1.27). Catalysed by malonate-semialdehyde dehydrogenase (acetylating) / methylmalonate-semialdehyde dehydrogenase: mmsA (PMYSY11_1271), bauC (PMYSY11_3444).
* 3-Oxopropanoate => Acetyl-CoA. 3-Oxopropanoate + CoA + NADP+ <=> Acetyl-CoA + CO2 + NADPH + H+ (R00706, EC 1.2.1.18). Catalysed by malonate-semialdehyde dehydrogenase (acetylating) / methylmalonate-semialdehyde dehydrogenase: mmsA, bauC.
* Glycerone phosphate => D-Glyceraldehyde 3-phosphate. D-Glyceraldehyde 3-phosphate <=> Glycerone phosphate (R01015, EC 5.3.1.1). Catalysed by triosephosphate isomerase (TIM): tpiA (PMYSY11_3674).
* myo-Inositol 4-phosphate => myo-Inositol. myo-Inositol 4-phosphate + H2O <=> myo-Inositol + Orthophosphate (R01186, EC 3.1.3.25). Catalysed by myo-inositol-1(or 4)-monophosphatase: suhB.
